One subsystem of AGORA2 Eggerthella lenta CC86D54, a genome-scale metabolic model of Eggerthella lenta CC86D54, version 2.01: 16 reactions and 32 genes.

- ATP + 5-Phospho-alpha-D-ribose 1-diphosphate → Diphosphate + 1-(5-Phosphoribosyl)-ATP in the cytosol. ATP phosphoribosyltransferase (EC 2.4.2.17), encoded by (Eggerthella_lenta_CC86D54.CDS.365 or Eggerthella_lenta_CC86D54.CDS.365_CDS) or (unknown gene and (Eggerthella_lenta_CC86D54.CDS.365_CDS or Eggerthella_lenta_CC86D54.CDS.365)). MetaNetX MNXR68424.
- H2O + 1-(5-Phosphoribosyl)-ATP → H+ + Diphosphate + 1-(5-Phosphoribosyl)-AMP in the cytosol. phosphoribosyl-ATP pyrophosphatase (EC 3.6.1.31), encoded by (Eggerthella_lenta_CC86D54.CDS.357_CDS or Eggerthella_lenta_CC86D54.CDS.357) and (Eggerthella_lenta_CC86D54.CDS.229 or Eggerthella_lenta_CC86D54.CDS.229_CDS). MetaNetX MNXR4426.
- H2O + 1-(5-Phosphoribosyl)-AMP → 1-(5-Phosphoribosyl)-5-[(5-phosphoribosylamino)methylideneamino]imidazole-4-carboxamide in the cytosol. phosphoribosyl-AMP cyclohydrolase (EC 3.5.4.19), encoded by (Eggerthella_lenta_CC86D54.CDS.229 or Eggerthella_lenta_CC86D54.CDS.229_CDS) and (Eggerthella_lenta_CC86D54.CDS.357_CDS or Eggerthella_lenta_CC86D54.CDS.357). MetaNetX MNXR4424.
- 1-(5-Phosphoribosyl)-5-[(5-phosphoribosylamino)methylideneamino]imidazole-4-carboxamide ⇌ 5-[(5-phospho-1-deoxyribulos-1-ylamino)methylideneamino]-1-(5-phosphoribosyl)imidazole-4-carboxamide in the cytosol. 1-(5-phosphoribosyl)-5-[(5-phosphoribosylamino)methylideneamino)imidazole-4-carboxamide isomerase (EC 5.3.1.16), encoded by Eggerthella_lenta_CC86D54.CDS.359_CDS or Eggerthella_lenta_CC86D54.CDS.359. MetaNetX MNXR4439.
- L-glutamine + 5-[(5-phospho-1-deoxyribulos-1-ylamino)methylideneamino]-1-(5-phosphoribosyl)imidazole-4-carboxamide → 5-Amino-1-(5-Phospho-D-ribosyl)imidazole-4-carboxamide + D-erythro-1-(Imidazol-4-yl)glycerol 3-phosphate + L-glutamate + H+ in the cytosol. Imidazole-glycerol-3-phosphate synthase (EC 2.4.2.-), encoded by (Eggerthella_lenta_CC86D54.CDS.360 or Eggerthella_lenta_CC86D54.CDS.360_CDS) and (Eggerthella_lenta_CC86D54.CDS.358 or Eggerthella_lenta_CC86D54.CDS.358_CDS). MetaNetX MNXR31741.
- D-erythro-1-(Imidazol-4-yl)glycerol 3-phosphate → H2O + 3-(Imidazol-4-yl)-2-oxopropyl phosphate in the cytosol. imidazoleglycerol-phosphate dehydratase (EC 4.2.1.19), encoded by Eggerthella_lenta_CC86D54.CDS.361 or Eggerthella_lenta_CC86D54.CDS.361_CDS. MetaNetX MNXR3090.
- 2-Oxoglutarate + L-Histidinol phosphate ⇌ L-glutamate + 3-(Imidazol-4-yl)-2-oxopropyl phosphate in the cytosol. Histidinol-phosphate aminotransferase (EC 2.6.1.9), encoded by unknown gene and (Eggerthella_lenta_CC86D54.CDS.363 or Eggerthella_lenta_CC86D54.CDS.363_CDS). MetaNetX MNXR31722.
- N-Formimidoyl-L-glutamate + H2O + H+ → Formamide + L-glutamate in the cytosol. formimidoylglutamase (EC 3.5.3.8), encoded by Eggerthella_lenta_CC86D54.CDS.216_CDS or Eggerthella_lenta_CC86D54.CDS.216. MetaNetX MNXR33152.
- H2O + L-Histidinol phosphate → L-Histidinol + phosphate in the cytosol. histidinol-phosphatase (EC 3.1.3.15), encoded by Eggerthella_lenta_CC86D54.CDS.563_CDS or Eggerthella_lenta_CC86D54.CDS.563. MetaNetX MNXR2969.
- H2O + L-Histidinol + 2 NAD+ → 3 H+ + L-histidine + 2 NADH in the cytosol. histidinol dehydrogenase (EC 1.1.1.23), encoded by Eggerthella_lenta_CC86D54.CDS.364 or Eggerthella_lenta_CC86D54.CDS.364_CDS. MetaNetX MNXR2968.
- H+ + L-histidine → CO2 + Histamine in the cytosol. Histidine Decarboxylase (EC 4.1.1.22, 4.1.1.28), encoded by Eggerthella_lenta_CC86D54.CDS.892_CDS or Eggerthella_lenta_CC86D54.CDS.892. Rhea 20843; KEGG R01167; MetaNetX MNXR100581.
- L-Histidinol + NAD+ ⇌ H+ + L-Histidinal + NADH in the cytosol. L-histidinol:NAD+ oxidoreductase, encoded by (Eggerthella_lenta_CC86D54.CDS.364 or Eggerthella_lenta_CC86D54.CDS.364_CDS) or (Eggerthella_lenta_CC86D54.CDS.364 or Eggerthella_lenta_CC86D54.CDS.364_CDS). MetaNetX MNXR58251.
- H2O + L-Histidinal + NAD+ → 2 H+ + L-histidine + NADH in the cytosol. L-histidinal:NAD+ oxidoreductase, encoded by (Eggerthella_lenta_CC86D54.CDS.364 or Eggerthella_lenta_CC86D54.CDS.364_CDS) or (Eggerthella_lenta_CC86D54.CDS.364 or Eggerthella_lenta_CC86D54.CDS.364_CDS). MetaNetX MNXR59227.
- H2O + imidazole-4-acetaldehyde + NAD+ → 2 H+ + imidazol-4-ylacetate + NADH in the cytosol. Imidazole Acetaldeyde Dehydrogenase (EC 1.2.1.3), encoded by Eggerthella_lenta_CC86D54.CDS.2755 or Eggerthella_lenta_CC86D54.CDS.2755_CDS. Rhea 31062; KEGG R04065; MetaNetX MNXR95745.
- H2O + Indole-3-acetamide → indole-3-acetate + Ammonium in the cytosol. iad[c] amidohydrolase (EC 3.5.1.4), encoded by Eggerthella_lenta_CC86D54.CDS.797 or Eggerthella_lenta_CC86D54.CDS.797_CDS. MetaNetX MNXR81679.
- H2O + N-Formyl-L-aspartate ⇌ L-aspartate + Formate in the cytosol. N-Formyl-L-aspartate amidohydrolase, encoded by Eggerthella_lenta_CC86D54.CDS.2916 or Eggerthella_lenta_CC86D54.CDS.2973_CDS or Eggerthella_lenta_CC86D54.CDS.2973 or Eggerthella_lenta_CC86D54.CDS.2916_CDS.

Subsystem: Histidine metabolism